Mycobactin biosynthesis in Glycomyces artemisiae

Class: Siderophore biosynthesis. Proteins placed by automatic annotation (unreviewed entries).

Other members. Genes: B0I28_112117 (A0A2T0UD37), B0I28_101261 (A0A2T0UVS0)
